FMN biosynthesis in Pseudoprevotella muciniphila

Class: Cofactor biosynthesis. Proteins placed by automatic annotation (unreviewed entries).

Sub-pathway: FMN from riboflavin (ATP route)
Step 1 of 1: riboflavin kinase (EC 2.7.1.26); FAD synthase (EC 2.7.7.2). Genes: ribF (C7Y71_007980, A0A5P8E7U4)
  riboflavin + ATP = FMN + ADP + H(+) [RHEA:14357]
  FMN + ATP + H(+) = FAD + diphosphate [RHEA:17237]
